Adenosylcobalamin biosynthesis in Marinobacter psychrophilus

Class: Cofactor biosynthesis. Proteins placed by automatic annotation (unreviewed entries).

Sub-pathway: adenosylcobalamin from cob(II)yrinate a,c-diamide
Step 2 of 7: corrinoid adenosyltransferase (EC 2.5.1.17). Genes: ABA45_00865 (A0A0H4HX05), ABA45_06890 (A0A0H4I3F0)
  2 cob(II)alamin + reduced [electron-transfer flavoprotein] + 2 ATP = 2 adenosylcob(III)alamin + 2 triphosphate + oxidized [electron-transfer flavoprotein] + 3 H(+) [RHEA:28671]
  2 cob(II)yrinate a,c diamide + reduced [electron-transfer flavoprotein] + 2 ATP = 2 adenosylcob(III)yrinate a,c-diamide + 2 triphosphate + oxidized [electron-transfer flavoprotein] + 3 H(+) [RHEA:11528]
Step 5 of 7: adenosylcobinamide-phosphate guanylyltransferase (EC 2.7.7.62); adenosylcobinamide kinase (EC 2.7.1.156). Genes: ABA45_00820 (A0A0H4HZY2)
  adenosylcob(III)inamide phosphate + GTP + H(+) = adenosylcob(III)inamide-GDP + diphosphate [RHEA:22712]
  adenosylcob(III)inamide + GTP = adenosylcob(III)inamide phosphate + GDP + H(+) [RHEA:15765]
  adenosylcob(III)inamide + ATP = adenosylcob(III)inamide phosphate + ADP + H(+) [RHEA:15769]
Step 7 of 7: adenosylcobinamide-GDP ribazoletransferase (EC 2.7.8.26). Genes: cobS (ABA45_00990, A0A0H4I009)
  alpha-ribazole 5'-phosphate + adenosylcob(III)inamide-GDP = adenosylcob(III)alamin 5'-phosphate + GMP + H(+) [RHEA:23560]
  alpha-ribazole + adenosylcob(III)inamide-GDP = adenosylcob(III)alamin + GMP + H(+) [RHEA:16049]

Sub-pathway: precorrin-2 from uroporphyrinogen III
Step 1 of 1: uroporphyrinogen-III C-methyltransferase (EC 2.1.1.107); precorrin-2 dehydrogenase (EC 1.3.1.76); sirohydrochlorin ferrochelatase (EC 4.99.1.4). Genes: cysG (ABA45_06860, A0A0H4HZT1)
  uroporphyrinogen III + 2 S-adenosyl-L-methionine = precorrin-2 + 2 S-adenosyl-L-homocysteine + H(+) [RHEA:32459]
  precorrin-2 + NAD(+) = sirohydrochlorin + NADH + 2 H(+) [RHEA:15613]
  siroheme + 2 H(+) = sirohydrochlorin + Fe(2+) [RHEA:24360]

Not placed at a step:
Member: threonine-phosphate decarboxylase (EC 4.1.1.81). Genes: ABA45_00830 (A0A0H4I0P3)
  O-phospho-L-threonine + H(+) = (R)-1-aminopropan-2-yl phosphate + CO2 [RHEA:11492]
Other members. Genes: cobD (ABA45_00825, A0A0H4HWU0), cobQ (ABA45_00870, A0A0H4I7X7)
